MapMan bin: Protein modification > phosphorylation > TKL protein kinase superfamily > protein kinase (RKF3)
Species: Spirodela polyrhiza
Database: MapMan bin assignment (PLAZA 5.0)
Identifier: 18.4.1.23
Parent bin: Protein modification > phosphorylation > TKL protein kinase superfamily

Genes assigned to this bin (4):
Spipo22G0040300, Spipo22G0042600, Spipo3G0046000, Spipo4G0097800
